One subsystem of Gut microbiome atlas model msp_0219, a genome-scale metabolic model of unclassified Bacteroides (metagenomic species pangenome msp_0219): 3 reactions.
The model file names no subsystems; reactions are grouped by the subsystem or pathway that their identifiers have in BiGG, VMH, KEGG or MetaCyc, so a group may be only a fragment of its pathway.

- Phosphoenolpyruvate → H+ + 3-Phosphonopyruvate in the cytosol. Phosphoenolpyruvate 2,3-phosphonomutase (EC 5.4.2.9), no gene assigned.
- Pyruvate + Ciliatine ⇌ L-Alanine + Phosphonoacetaldehyde in the cytosol. (2-Aminoethyl)phosphonate:pyruvate aminotransferase (EC 2.6.1.37), no gene assigned.
- H2O + Phosphonoacetaldehyde → Phosphate + Acetaldehyde in the cytosol. 2-Phosphonoacetaldehyde phosphonohydrolase (EC 3.11.1.1), no gene assigned.

Subsystem: Phosphonate and phosphinate metabolism